Path2Models BMID000000142265: Biotin metabolism
Organism: Clostridium cf. saccharolyticum K10
11 reactions and 10 genes.
The model assigns no subsystems; reactions are grouped by the KEGG pathway of their KEGG reaction, so a group may be only a fragment of its pathway. Arrows are two-way because the pipeline did not curate directions.

1. Biotinyl-5'-AMP:apo-[carboxylase] ligase (AMP-forming) (MNXR48741_i), EC 6.3.4.10, 6.3.4.11, 6.3.4.15, 6.3.4.9
   H(+) + AMP + Holo-[carboxylase] ⇌ biotinyl-5'-AMP + Apo-[carboxylase]  (intracellular)
   Genes: CLS_17420

2. biotin:CoA ligase (AMP-forming) (MNXR934_i), EC 6.2.1.11, 6.3.4.10, 6.3.4.11, 6.3.4.15, 6.3.4.9
   H(+) + ATP + biotin ⇌ diphosphate(3-) + biotinyl-5'-AMP  (intracellular)
   Genes: CLS_17420

3. dethiobiotin:sulfur sulfurtransferase (MNXR59220_i), EC 2.8.1.6
   2 H(+) + dethiobiotin(1-) + 2 S-adenosyl-L-methionine + 2 e(-) + a sulfur acceptor ⇌ biotin + 2 5'-deoxyadenosine + 2 L-methionine zwitterion  (intracellular)
   Genes: CLS_08500 or CLS_36010

4. 7,8-Diaminononanoate:carbon-dioxide cyclo-ligase (MNXR1455_i), EC 6.3.3.3
   3 H(+) + dethiobiotin(1-) + ADP + phosphate ⇌ 7,8-diaminononanoate cation + CO(2) + ATP  (intracellular)
   Genes: CLS_08490

5. glutaryl-[acp]-methyl-ester:malonyl-[acyl-carrier protein] C-acyltransferase (decarboxylating) (MNXR61371_i), EC 2.3.1.179, 2.3.1.41
   CO(2) + holo-[acyl-carrier protein] + 3-Ketopimeloyl-[acp] methyl ester ⇌ carboxyacetyl-[acyl-carrier protein] + Glutaryl-[acp] methyl ester  (intracellular)
   Genes: CLS_01810

6. malonyl-[acyl-carrier protein]-methyl-ester:malonyl-[acyl-carrier protein] C-acyltransferase (MNXR61367_i), EC 2.3.1.179, 2.3.1.41
   CO(2) + holo-[acyl-carrier protein] + 3-Ketoglutaryl-[acp] methyl ester ⇌ carboxyacetyl-[acyl-carrier protein] + Malonyl-[acp] methyl ester  (intracellular)
   Genes: CLS_01810

7. S-Adenosyl-L-methionine:8-amino-7-oxononanoate aminotransferase (MNXR700_i), EC 2.6.1.62
   8-amino-7-oxononanoic acid zwitterion + S-adenosyl-L-methionine ⇌ 7,8-diaminononanoate cation + S-adenosyl-4-methylthio-2-oxobutanoate  (intracellular)
   Genes: CLS_08480

8. 3-hydroxyglutaryl-[acp]-methyl-ester:NADP+ oxidoreductase (MNXR61368_i), EC 1.1.1.100
   H(+) + NADPH + 3-Ketoglutaryl-[acp] methyl ester ⇌ NADP(+) + 3-Hydroxyglutaryl-[acp] methyl ester  (intracellular)
   Genes: CLS_01800 or CLS_09740 or CLS_36860

9. 3-hydroxyglutaryl-[acp]-methyl-ester hydro-lyase (MNXR61369_i), EC 4.2.1.59
   H2O + Enoylglutaryl-[acp] methyl ester ⇌ 3-Hydroxyglutaryl-[acp] methyl ester  (intracellular)
   Genes: CLS_01830

10. 3-hydroxypimeloyl-[acp]-methyl-ester:NADP+ oxidoreductase (MNXR61372_i), EC 1.1.1.100
   H(+) + NADPH + 3-Ketopimeloyl-[acp] methyl ester ⇌ NADP(+) + 3-Hydroxypimeloyl-[acp] methyl ester  (intracellular)
   Genes: CLS_01800 or CLS_09740 or CLS_36860

11. 3-hydroxypimeloyl-[acp]-methyl-ester hydro-lyase (MNXR61373_i), EC 4.2.1.59
   H2O + Enoylpimeloyl-[acp] methyl ester ⇌ 3-Hydroxypimeloyl-[acp] methyl ester  (intracellular)
   Genes: CLS_01830